# Cellular respiration > oxidative phosphorylation > alternative NAD(P)H dehydrogenase activities > type-II NAD(P)H dehydrogenase activities > NAD(P)H dehydrogenase (NDA)

Organism: Sequoiadendron giganteum
Source: MapMan bin assignment (PLAZA 5.0)

Genes assigned to this bin (2):
- SEGI_25800
- SEGI_13804

Identifier: 2.4.2.1.1
Parent bin: Cellular respiration > oxidative phosphorylation > alternative NAD(P)H dehydrogenase activities > type-II NAD(P)H dehydrogenase activities
